PpGpp biosynthesis in Syntrophothermus lipocalidus DSM 12680

Class: Purine metabolism. Proteins placed by automatic annotation (unreviewed entries).

Sub-pathway: ppGpp from GTP
Step 1 of 2: GTP diphosphokinase (EC 2.7.6.5). Genes: Slip_0768 (D7CLG3)
  GTP + ATP = guanosine 3'-diphosphate 5'-triphosphate + AMP [RHEA:22088]
